One subsystem of Lactobacillus kimbladii strain Hma2 (Tjmoutinho/Lactobacillus), a genome-scale metabolic model of Lactobacillus kimbladii: 6 reactions and 4 genes.
The model file names no subsystems; reactions are grouped by the subsystem or pathway that their identifiers have in BiGG, VMH, KEGG or MetaCyc, so a group may be only a fragment of its pathway.

reaction | equation | compartment | EC | gene rule | PMID
ATP:pantothenate 4'-phosphotransferase | ATP + PAN <=> ADP + H+ + 4-phosphopantothenate | cytosol | 2.7.1.33 | (1218506_._3_._peg_._139 or 1218506_._3_._peg_._284) or (1218506_._3_._peg_._139 or 1218506_._3_._peg_._284) | -
ATP:pantothenate 4'-phosphotransferase | ATP + N-Pantothenoylcysteine <=> ADP + H+ + (R)-4'-Phosphopantothenoyl-L-cysteine | cytosol | 2.7.1.33 | 1218506_._3_._peg_._139 or 1218506_._3_._peg_._284 | -
ATP:pantothenate 4'-phosphotransferase | ATP + Pantetheine <=> ADP + H+ + Phosphopantetheine | cytosol | 2.7.1.33, 2.7.1.34 | 1218506_._3_._peg_._139 or 1218506_._3_._peg_._284 | -
ATP:pantetheine-4'-phosphate adenylyltransferase | ATP + Phosphopantetheine <=> PPi + Dephospho-CoA | cytosol | 2.7.7.3 | 1218506_._3_._peg_._952 | -
ATP:dephospho-CoA 3'-phosphotransferase | ATP + Dephospho-CoA => ADP + CoA + H+ | cytosol | 2.7.1.24 | 1218506_._3_._peg_._1316 | -
CoA:apo-[acyl-carrier-protein] pantetheinephosphotransferase | CoA + apo-ACP => Adenosine 3-5-bisphosphate + ACP | cytosol | 2.7.8.-, 2.7.8.7 | - | -

Subsystem: Pantothenate and CoA biosynthesis